Clusters of the STRING functional association network
Organism: Marispirochaeta aestuarii

Mixed, incl. OmpR/PhoB-type DNA-binding domain, and Cyclic nucleotide-monophosphate binding domain: ORC38404.1 (Hypothetical protein); ORC37740.1 (Histidine kinase); ORC36242.1 (DNA-binding response regulator); ORC36243.1 (Hypothetical protein); ORC36006.1 (Hypothetical protein); B4O97_07975 (Hypothetical protein)
Taxis, and Methyl-accepting chemotaxis-like domains (chemotaxis sensory transducer).: ORC38190.1 (Hypothetical protein); ORC38192.1 (Hypothetical protein); ORC38452.1 (Chemotaxis protein); cheB (Chemotaxis response regulator protein-glutamate methylesterase); ORC37177.1 (Hypothetical protein); ORC37178.1 (Hypothetical protein); ORC36859.1 (Hypothetical protein); ORC36880.1 (Hypothetical protein); ORC36494.1 (Chemotaxis protein CheA); ORC36495.1 (Chemotaxis protein CheR); ORC36498.1 (Hypothetical protein); ORC36500.1 (Hypothetical protein); ORC36501.1 (Hypothetical protein); cheB-2 (Chemotaxis response regulator protein-glutamate methylesterase); cheD (Chemotaxis protein CheD); ORC36183.1 (Chemotaxis protein CheW); ORC36357.1 (Hypothetical protein); ORC36205.1 (Hypothetical protein); ORC36223.1 (Hypothetical protein); ORC36362.1 (Hypothetical protein); ORC36318.1 (Hypothetical protein); ORC35863.1 (Hypothetical protein); ORC35923.1 (Hypothetical protein); cheB-3 (Chemotaxis response regulator protein-glutamate methylesterase); ORC35947.1 (Chemotaxis protein CheR); ORC35589.1 (Chemotaxis protein CheW); ORC35662.1 (Hypothetical protein); cheD-2 (Hypothetical protein); ORC35444.1 (Hypothetical protein); ORC35188.1 (Hypothetical protein); ORC35154.1 (Hypothetical protein); ORC35155.1 (Chemotaxis protein); ORC34913.1 (Hypothetical protein); ORC34724.1 (Chemotaxis protein CheW); ORC34693.1 (Hypothetical protein); ORC34250.1 (Hypothetical protein); ORC34308.1 (Chemotaxis protein CheW); ORC34116.1 (Hypothetical protein); ORC34019.1 (Hypothetical protein); ORC30722.1 (Hypothetical protein)
Taxis, and Chemotaxis protein methyltransferase CheR: ORC38190.1 (Hypothetical protein); ORC38192.1 (Hypothetical protein); ORC38452.1 (Chemotaxis protein); cheB (Chemotaxis response regulator protein-glutamate methylesterase); ORC37177.1 (Hypothetical protein); ORC37178.1 (Hypothetical protein); ORC36859.1 (Hypothetical protein); ORC36880.1 (Hypothetical protein); ORC36494.1 (Chemotaxis protein CheA); ORC36495.1 (Chemotaxis protein CheR); ORC36498.1 (Hypothetical protein); ORC36500.1 (Hypothetical protein); ORC36501.1 (Hypothetical protein); cheB-2 (Chemotaxis response regulator protein-glutamate methylesterase); cheD (Chemotaxis protein CheD); ORC36183.1 (Chemotaxis protein CheW); ORC36357.1 (Hypothetical protein); ORC36223.1 (Hypothetical protein); ORC36362.1 (Hypothetical protein); ORC36318.1 (Hypothetical protein); ORC35863.1 (Hypothetical protein); ORC35923.1 (Hypothetical protein); cheB-3 (Chemotaxis response regulator protein-glutamate methylesterase); ORC35947.1 (Chemotaxis protein CheR); ORC35589.1 (Chemotaxis protein CheW); cheD-2 (Hypothetical protein); ORC35444.1 (Hypothetical protein); ORC35154.1 (Hypothetical protein); ORC35155.1 (Chemotaxis protein); ORC34724.1 (Chemotaxis protein CheW); ORC34693.1 (Hypothetical protein); ORC34250.1 (Hypothetical protein); ORC34308.1 (Chemotaxis protein CheW); ORC34019.1 (Hypothetical protein); ORC30722.1 (Hypothetical protein)
Taxis, and Chemotaxis protein methyltransferase CheR: ORC38190.1 (Hypothetical protein); ORC38192.1 (Hypothetical protein); ORC38452.1 (Chemotaxis protein); cheB (Chemotaxis response regulator protein-glutamate methylesterase); ORC37177.1 (Hypothetical protein); ORC37178.1 (Hypothetical protein); ORC36880.1 (Hypothetical protein); ORC36494.1 (Chemotaxis protein CheA); ORC36495.1 (Chemotaxis protein CheR); ORC36498.1 (Hypothetical protein); ORC36500.1 (Hypothetical protein); ORC36501.1 (Hypothetical protein); cheB-2 (Chemotaxis response regulator protein-glutamate methylesterase); cheD (Chemotaxis protein CheD); ORC36183.1 (Chemotaxis protein CheW); ORC36357.1 (Hypothetical protein); ORC36223.1 (Hypothetical protein); ORC35863.1 (Hypothetical protein); cheB-3 (Chemotaxis response regulator protein-glutamate methylesterase); ORC35947.1 (Chemotaxis protein CheR); ORC35589.1 (Chemotaxis protein CheW); ORC35444.1 (Hypothetical protein); ORC35154.1 (Hypothetical protein); ORC35155.1 (Chemotaxis protein); ORC34724.1 (Chemotaxis protein CheW); ORC34693.1 (Hypothetical protein); ORC34250.1 (Hypothetical protein); ORC34308.1 (Chemotaxis protein CheW); ORC34019.1 (Hypothetical protein); ORC30722.1 (Hypothetical protein)
Taxis, and Chemotaxis protein methyltransferase CheR: ORC38190.1 (Hypothetical protein); ORC38192.1 (Hypothetical protein); ORC38452.1 (Chemotaxis protein); cheB (Chemotaxis response regulator protein-glutamate methylesterase); ORC37177.1 (Hypothetical protein); ORC37178.1 (Hypothetical protein); ORC36880.1 (Hypothetical protein); ORC36494.1 (Chemotaxis protein CheA); ORC36495.1 (Chemotaxis protein CheR); ORC36498.1 (Hypothetical protein); ORC36500.1 (Hypothetical protein); ORC36501.1 (Hypothetical protein); cheB-2 (Chemotaxis response regulator protein-glutamate methylesterase); cheD (Chemotaxis protein CheD); ORC35863.1 (Hypothetical protein); cheB-3 (Chemotaxis response regulator protein-glutamate methylesterase); ORC35947.1 (Chemotaxis protein CheR); ORC35589.1 (Chemotaxis protein CheW); ORC35444.1 (Hypothetical protein); ORC34724.1 (Chemotaxis protein CheW); ORC34693.1 (Hypothetical protein); ORC34250.1 (Hypothetical protein); ORC34308.1 (Chemotaxis protein CheW); ORC34019.1 (Hypothetical protein); ORC30722.1 (Hypothetical protein)
Mixed, incl. CheW-like domain, and CheB methylesterase: ORC38190.1 (Hypothetical protein); ORC38452.1 (Chemotaxis protein); cheB (Chemotaxis response regulator protein-glutamate methylesterase); ORC37177.1 (Hypothetical protein); ORC37178.1 (Hypothetical protein); ORC36880.1 (Hypothetical protein); ORC36500.1 (Hypothetical protein); cheB-3 (Chemotaxis response regulator protein-glutamate methylesterase); ORC35947.1 (Chemotaxis protein CheR); ORC34724.1 (Chemotaxis protein CheW); ORC34693.1 (Hypothetical protein); ORC34250.1 (Hypothetical protein); ORC34308.1 (Chemotaxis protein CheW); ORC30722.1 (Hypothetical protein)
Mixed, incl. Chemoreceptor zinc-binding domain, and P2 response regulator binding domain: ORC36880.1 (Hypothetical protein); cheB-3 (Chemotaxis response regulator protein-glutamate methylesterase); ORC35947.1 (Chemotaxis protein CheR); ORC34250.1 (Hypothetical protein); ORC34308.1 (Chemotaxis protein CheW)
Single Cache domain 2, and CheW-like domain: ORC38190.1 (Hypothetical protein); ORC38452.1 (Chemotaxis protein); ORC36500.1 (Hypothetical protein); ORC34724.1 (Chemotaxis protein CheW); ORC34693.1 (Hypothetical protein)
Mixed, incl. Chemotaxis, and Chemotaxis protein methyltransferase CheR: ORC36498.1 (Hypothetical protein); ORC36501.1 (Hypothetical protein); cheB-2 (Chemotaxis response regulator protein-glutamate methylesterase); cheD (Chemotaxis protein CheD); ORC35863.1 (Hypothetical protein); ORC35589.1 (Chemotaxis protein CheW); ORC34019.1 (Hypothetical protein)
Chemotaxis phosphatase CheX-like domain, and cheY-homologous receiver domain: ORC36496.1 (Chemotaxis protein CheX); ORC36497.1 (Two-component system response regulator); ORC36499.1 (Two-component system response regulator); ORC36504.1 (Response regulator); ORC36505.1 (Hypothetical protein); ORC36506.1 (Response regulator); ORC34691.1 (Two-component system response regulator); ORC30664.1 (Chemotaxis protein CheX)
Helix_turn_helix, Lux Regulon, and Histidine kinase: ORC38391.1 (Hypothetical protein); ORC37174.1 (DNA-binding response regulator); ORC37175.1 (Hypothetical protein); ORC36879.1 (Hypothetical protein); ORC36957.1 (Hypothetical protein); ORC36188.1 (Hypothetical protein); ORC36189.1 (Hypothetical protein); ORC35973.1 (Hypothetical protein); ORC35974.1 (Hypothetical protein); ORC35398.1 (DNA-binding response regulator); ORC32732.1 (Hypothetical protein); ORC32754.1 (Hypothetical protein); ORC32755.1 (DNA-binding response regulator); ORC32667.1 (Hypothetical protein)
Histidine kinase, and Helix_turn_helix, Lux Regulon: ORC37174.1 (DNA-binding response regulator); ORC37175.1 (Hypothetical protein); ORC36879.1 (Hypothetical protein); ORC35973.1 (Hypothetical protein); ORC35974.1 (Hypothetical protein)
Helix_turn_helix, Lux Regulon: ORC38391.1 (Hypothetical protein); ORC36957.1 (Hypothetical protein); ORC36188.1 (Hypothetical protein); ORC36189.1 (Hypothetical protein); ORC32732.1 (Hypothetical protein)
Diguanylate cyclase activity, and HD-GYP domain: ORC37895.1 (Hypothetical protein); ORC37966.1 (Hypothetical protein); ORC36991.1 (GGDEF domain-containing protein); ORC36197.1 (Hypothetical protein); ORC36310.1 (Hypothetical protein); ORC35664.1 (Hypothetical protein); ORC35423.1 (Metal-dependent phosphohydrolase); ORC34585.1 (Hypothetical protein); ORC32857.1 (Hypothetical protein); ORC31166.1 (Hypothetical protein)
HD-GYP domain, and Diguanylate cyclase activity: ORC37895.1 (Hypothetical protein); ORC36310.1 (Hypothetical protein); ORC35423.1 (Metal-dependent phosphohydrolase); ORC34585.1 (Hypothetical protein); ORC32857.1 (Hypothetical protein)
Diguanylate cyclase activity, and EAL domain: ORC37966.1 (Hypothetical protein); ORC36991.1 (GGDEF domain-containing protein); ORC36197.1 (Hypothetical protein); ORC35664.1 (Hypothetical protein); ORC31166.1 (Hypothetical protein)
Flagellar assembly, and Bacterial-type flagellum organization: ORC38293.1 (Hypothetical protein); ORC36532.1 (Hypothetical protein); ORC35896.1 (Flagellar biosynthesis protein FlgM); ORC35307.1 (Flagellar export chaperone FliS); ORC35071.1 (Hypothetical protein); ORC34682.1 (Hypothetical protein); ORC34317.1 (Flagellin); ORC34218.1 (Flagellin); ORC34219.1 (Hypothetical protein); ORC34220.1 (Hypothetical protein); csrA (Carbon storage regulator); fliW (Flagellar assembly protein FliW); ORC34229.1 (Flagellar hook-associated protein 3); ORC34230.1 (Flagellar hook-associated protein FlgK); ORC34318.1 (Hypothetical protein); ORC34252.1 (Hypothetical protein); ORC34253.1 (Hypothetical protein); ORC34254.1 (Polymerase); ORC34255.1 (RNA polymerase sigma factor WhiG); ORC34256.1 (Hypothetical protein); ORC34257.1 (ATP-binding protein); ORC34258.1 (Flagellar biosynthesis protein FlhF); flhA (Flagellar biosynthesis protein FlhA); flhB (Flagellar biosynthesis protein FlhB); ORC34261.1 (Flagellar biosynthetic protein FliR); fliQ (Flagellar biosynthetic protein FliQ); fliP (Flagellar biosynthetic protein FliP); ORC34264.1 (Hypothetical protein); ORC34265.1 (Flagellar motor switch protein FliN); ORC34266.1 (Flagellar motor switch protein FliM); ORC34267.1 (Hypothetical protein); motB (Flagellar motor protein MotB); ORC34269.1 (Motility protein A); ORC34270.1 (Flagellar protein FlbD); ORC34271.1 (Flagellar hook protein FlgE); ORC34272.1 (Flagellar hook assembly protein FlgD); ORC34273.1 (Hypothetical protein); ORC34274.1 (Flagellar protein FlbB); ORC34275.1 (Flagellar export protein FliJ); fliI (Flagellum-specific ATP synthase FliI); ORC34277.1 (Flagellar assembly protein FliH); ORC34278.1 (Flagellar motor switch protein FliG); ORC34279.1 (Flagellar M-ring protein FliF); ORC34280.1 (Flagellar hook-basal body complex protein FliE); ORC34281.1 (Flagellar basal body rod protein FlgC); ORC34282.1 (Flagellar basal-body rod protein FlgB); ORC33858.1 (Hypothetical protein); ORC32860.1 (ATPase); ORC32864.1 (Hypothetical protein); flgI (Hypothetical protein); ORC32867.1 (Flagellar basal-body rod protein FlgG); ORC32868.1 (Flagellar basal-body rod protein FlgF); ORC32687.1 (Hypothetical protein); ORC31882.1 (Flagellin)
Flagellar assembly, and Regulation of cell division: ORC38293.1 (Hypothetical protein); ORC36532.1 (Hypothetical protein); ORC35896.1 (Flagellar biosynthesis protein FlgM); ORC35307.1 (Flagellar export chaperone FliS); ORC35071.1 (Hypothetical protein); ORC34682.1 (Hypothetical protein); ORC34317.1 (Flagellin); ORC34218.1 (Flagellin); ORC34219.1 (Hypothetical protein); ORC34220.1 (Hypothetical protein); csrA (Carbon storage regulator); fliW (Flagellar assembly protein FliW); ORC34229.1 (Flagellar hook-associated protein 3); ORC34230.1 (Flagellar hook-associated protein FlgK); ORC34255.1 (RNA polymerase sigma factor WhiG); ORC34257.1 (ATP-binding protein); ORC34258.1 (Flagellar biosynthesis protein FlhF); flhA (Flagellar biosynthesis protein FlhA); flhB (Flagellar biosynthesis protein FlhB); ORC34261.1 (Flagellar biosynthetic protein FliR); fliQ (Flagellar biosynthetic protein FliQ); fliP (Flagellar biosynthetic protein FliP); ORC34264.1 (Hypothetical protein); ORC34265.1 (Flagellar motor switch protein FliN); ORC34266.1 (Flagellar motor switch protein FliM); ORC34267.1 (Hypothetical protein); motB (Flagellar motor protein MotB); ORC34269.1 (Motility protein A); ORC34270.1 (Flagellar protein FlbD); ORC34271.1 (Flagellar hook protein FlgE); ORC34272.1 (Flagellar hook assembly protein FlgD); ORC34273.1 (Hypothetical protein); ORC34274.1 (Flagellar protein FlbB); ORC34275.1 (Flagellar export protein FliJ); fliI (Flagellum-specific ATP synthase FliI); ORC34277.1 (Flagellar assembly protein FliH); ORC34278.1 (Flagellar motor switch protein FliG); ORC34279.1 (Flagellar M-ring protein FliF); ORC34280.1 (Flagellar hook-basal body complex protein FliE); ORC34281.1 (Flagellar basal body rod protein FlgC); ORC34282.1 (Flagellar basal-body rod protein FlgB); ORC33858.1 (Hypothetical protein); ORC32860.1 (ATPase); ORC32864.1 (Hypothetical protein); flgI (Hypothetical protein); ORC32867.1 (Flagellar basal-body rod protein FlgG); ORC32868.1 (Flagellar basal-body rod protein FlgF); ORC32687.1 (Hypothetical protein); ORC31882.1 (Flagellin)
Flagellar assembly: ORC38293.1 (Hypothetical protein); ORC36532.1 (Hypothetical protein); ORC35896.1 (Flagellar biosynthesis protein FlgM); ORC35307.1 (Flagellar export chaperone FliS); ORC34317.1 (Flagellin); ORC34218.1 (Flagellin); ORC34219.1 (Hypothetical protein); ORC34220.1 (Hypothetical protein); csrA (Carbon storage regulator); fliW (Flagellar assembly protein FliW); ORC34229.1 (Flagellar hook-associated protein 3); ORC34230.1 (Flagellar hook-associated protein FlgK); ORC34255.1 (RNA polymerase sigma factor WhiG); ORC34257.1 (ATP-binding protein); ORC34258.1 (Flagellar biosynthesis protein FlhF); flhA (Flagellar biosynthesis protein FlhA); flhB (Flagellar biosynthesis protein FlhB); ORC34261.1 (Flagellar biosynthetic protein FliR); fliQ (Flagellar biosynthetic protein FliQ); fliP (Flagellar biosynthetic protein FliP); ORC34264.1 (Hypothetical protein); ORC34265.1 (Flagellar motor switch protein FliN); ORC34266.1 (Flagellar motor switch protein FliM); ORC34267.1 (Hypothetical protein); motB (Flagellar motor protein MotB); ORC34269.1 (Motility protein A); ORC34271.1 (Flagellar hook protein FlgE); ORC34272.1 (Flagellar hook assembly protein FlgD); ORC34273.1 (Hypothetical protein); ORC34274.1 (Flagellar protein FlbB); ORC34275.1 (Flagellar export protein FliJ); fliI (Flagellum-specific ATP synthase FliI); ORC34277.1 (Flagellar assembly protein FliH); ORC34278.1 (Flagellar motor switch protein FliG); ORC34279.1 (Flagellar M-ring protein FliF); ORC34280.1 (Flagellar hook-basal body complex protein FliE); ORC34281.1 (Flagellar basal body rod protein FlgC); ORC34282.1 (Flagellar basal-body rod protein FlgB); ORC32864.1 (Hypothetical protein); flgI (Hypothetical protein); ORC32867.1 (Flagellar basal-body rod protein FlgG); ORC32868.1 (Flagellar basal-body rod protein FlgF); ORC31882.1 (Flagellin)
Flagellar assembly: ORC38293.1 (Hypothetical protein); ORC36532.1 (Hypothetical protein); ORC35896.1 (Flagellar biosynthesis protein FlgM); ORC35307.1 (Flagellar export chaperone FliS); ORC34229.1 (Flagellar hook-associated protein 3); ORC34230.1 (Flagellar hook-associated protein FlgK); ORC34255.1 (RNA polymerase sigma factor WhiG); flhA (Flagellar biosynthesis protein FlhA); flhB (Flagellar biosynthesis protein FlhB); ORC34261.1 (Flagellar biosynthetic protein FliR); fliQ (Flagellar biosynthetic protein FliQ); fliP (Flagellar biosynthetic protein FliP); ORC34264.1 (Hypothetical protein); ORC34265.1 (Flagellar motor switch protein FliN); ORC34266.1 (Flagellar motor switch protein FliM); ORC34267.1 (Hypothetical protein); motB (Flagellar motor protein MotB); ORC34269.1 (Motility protein A); ORC34271.1 (Flagellar hook protein FlgE); ORC34272.1 (Flagellar hook assembly protein FlgD); ORC34273.1 (Hypothetical protein); ORC34274.1 (Flagellar protein FlbB); ORC34275.1 (Flagellar export protein FliJ); fliI (Flagellum-specific ATP synthase FliI); ORC34277.1 (Flagellar assembly protein FliH); ORC34278.1 (Flagellar motor switch protein FliG); ORC34279.1 (Flagellar M-ring protein FliF); ORC34280.1 (Flagellar hook-basal body complex protein FliE); ORC34281.1 (Flagellar basal body rod protein FlgC); ORC34282.1 (Flagellar basal-body rod protein FlgB); ORC32864.1 (Hypothetical protein); flgI (Hypothetical protein); ORC32867.1 (Flagellar basal-body rod protein FlgG); ORC32868.1 (Flagellar basal-body rod protein FlgF); ORC31882.1 (Flagellin)
Flagellar assembly: ORC38293.1 (Hypothetical protein); ORC36532.1 (Hypothetical protein); flhA (Flagellar biosynthesis protein FlhA); flhB (Flagellar biosynthesis protein FlhB); ORC34261.1 (Flagellar biosynthetic protein FliR); fliQ (Flagellar biosynthetic protein FliQ); fliP (Flagellar biosynthetic protein FliP); ORC34264.1 (Hypothetical protein); ORC34265.1 (Flagellar motor switch protein FliN); ORC34266.1 (Flagellar motor switch protein FliM); ORC34267.1 (Hypothetical protein); motB (Flagellar motor protein MotB); ORC34269.1 (Motility protein A); ORC34271.1 (Flagellar hook protein FlgE); ORC34272.1 (Flagellar hook assembly protein FlgD); ORC34273.1 (Hypothetical protein); ORC34274.1 (Flagellar protein FlbB); ORC34275.1 (Flagellar export protein FliJ); fliI (Flagellum-specific ATP synthase FliI); ORC34277.1 (Flagellar assembly protein FliH); ORC34278.1 (Flagellar motor switch protein FliG); ORC34279.1 (Flagellar M-ring protein FliF); ORC34280.1 (Flagellar hook-basal body complex protein FliE); ORC34281.1 (Flagellar basal body rod protein FlgC); ORC34282.1 (Flagellar basal-body rod protein FlgB); ORC32864.1 (Hypothetical protein); flgI (Hypothetical protein); ORC32867.1 (Flagellar basal-body rod protein FlgG); ORC32868.1 (Flagellar basal-body rod protein FlgF)
Flagellar assembly: ORC38293.1 (Hypothetical protein); flhA (Flagellar biosynthesis protein FlhA); flhB (Flagellar biosynthesis protein FlhB); ORC34261.1 (Flagellar biosynthetic protein FliR); fliQ (Flagellar biosynthetic protein FliQ); fliP (Flagellar biosynthetic protein FliP); ORC34265.1 (Flagellar motor switch protein FliN); ORC34266.1 (Flagellar motor switch protein FliM); ORC34267.1 (Hypothetical protein); motB (Flagellar motor protein MotB); ORC34269.1 (Motility protein A); ORC34271.1 (Flagellar hook protein FlgE); ORC34272.1 (Flagellar hook assembly protein FlgD); ORC34273.1 (Hypothetical protein); ORC34274.1 (Flagellar protein FlbB); ORC34275.1 (Flagellar export protein FliJ); fliI (Flagellum-specific ATP synthase FliI); ORC34277.1 (Flagellar assembly protein FliH); ORC34278.1 (Flagellar motor switch protein FliG); ORC34279.1 (Flagellar M-ring protein FliF); ORC34280.1 (Flagellar hook-basal body complex protein FliE); ORC34281.1 (Flagellar basal body rod protein FlgC); ORC34282.1 (Flagellar basal-body rod protein FlgB); ORC32868.1 (Flagellar basal-body rod protein FlgF)
Bacterial-type flagellum basal body, and Bacterial flagellum protein export: ORC38293.1 (Hypothetical protein); flhA (Flagellar biosynthesis protein FlhA); flhB (Flagellar biosynthesis protein FlhB); ORC34261.1 (Flagellar biosynthetic protein FliR); fliQ (Flagellar biosynthetic protein FliQ); fliP (Flagellar biosynthetic protein FliP); ORC34265.1 (Flagellar motor switch protein FliN); ORC34266.1 (Flagellar motor switch protein FliM); ORC34271.1 (Flagellar hook protein FlgE); ORC34272.1 (Flagellar hook assembly protein FlgD); fliI (Flagellum-specific ATP synthase FliI); ORC34277.1 (Flagellar assembly protein FliH); ORC34278.1 (Flagellar motor switch protein FliG); ORC34279.1 (Flagellar M-ring protein FliF); ORC34280.1 (Flagellar hook-basal body complex protein FliE); ORC34281.1 (Flagellar basal body rod protein FlgC); ORC34282.1 (Flagellar basal-body rod protein FlgB); ORC32868.1 (Flagellar basal-body rod protein FlgF)
Cytoskeletal motor activity, and Flagella basal body rod protein: ORC34265.1 (Flagellar motor switch protein FliN); ORC34266.1 (Flagellar motor switch protein FliM); ORC34271.1 (Flagellar hook protein FlgE); ORC34272.1 (Flagellar hook assembly protein FlgD); fliI (Flagellum-specific ATP synthase FliI); ORC34277.1 (Flagellar assembly protein FliH); ORC34278.1 (Flagellar motor switch protein FliG); ORC34279.1 (Flagellar M-ring protein FliF); ORC34280.1 (Flagellar hook-basal body complex protein FliE); ORC34281.1 (Flagellar basal body rod protein FlgC); ORC34282.1 (Flagellar basal-body rod protein FlgB)
Flagella basal body rod protein, and SpoA-like superfamily: ORC34265.1 (Flagellar motor switch protein FliN); ORC34271.1 (Flagellar hook protein FlgE); ORC34272.1 (Flagellar hook assembly protein FlgD); ORC34279.1 (Flagellar M-ring protein FliF); ORC34281.1 (Flagellar basal body rod protein FlgC); ORC34282.1 (Flagellar basal-body rod protein FlgB)
Bacterial flagellum protein export, and Bacterial-type flagellum assembly: flhA (Flagellar biosynthesis protein FlhA); flhB (Flagellar biosynthesis protein FlhB); ORC34261.1 (Flagellar biosynthetic protein FliR); fliQ (Flagellar biosynthetic protein FliQ); fliP (Flagellar biosynthetic protein FliP)
Periplasm, and mRNA 5-UTR binding: ORC34317.1 (Flagellin); ORC34218.1 (Flagellin); ORC34219.1 (Hypothetical protein); ORC34220.1 (Hypothetical protein); csrA (Carbon storage regulator); fliW (Flagellar assembly protein FliW)
Regulation of cell division, and Sigma-54 interaction domain, ATP-binding site 2: ORC35071.1 (Hypothetical protein); ORC34682.1 (Hypothetical protein); ORC33858.1 (Hypothetical protein); ORC32860.1 (ATPase); ORC32687.1 (Hypothetical protein)
Mixed, incl. Jag, N-terminal domain superfamily, and Heat shock protein binding: ORC34318.1 (Hypothetical protein); ORC34252.1 (Hypothetical protein); ORC34253.1 (Hypothetical protein); ORC34254.1 (Polymerase); ORC34256.1 (Hypothetical protein)
Mixed, incl. Tetratricopeptide repeats, and Cyclic nucleotide-binding, conserved site: ORC38276.1 (Hypothetical protein); ORC38287.1 (GTP pyrophosphokinase); ORC38292.1 (Hypothetical protein); ORC38384.1 (Hypothetical protein); ORC38405.1 (Adenylate/guanylate cyclase domain-containing protein); ORC37827.1 (Hypothetical protein); ORC37866.1 (Hypothetical protein); ORC37877.1 (Hypothetical protein); ORC37903.1 (Hypothetical protein); ORC37311.1 (Hypothetical protein); ORC36862.1 (Hypothetical protein); ORC36935.1 (Hypothetical protein); ORC36536.1 (Hypothetical protein); ORC36597.1 (Nucleoside triphosphate pyrophosphohydrolase); ORC35885.1 (Hypothetical protein); ORC35886.1 (Hypothetical protein); ORC35929.1 (Adenylate/guanylate cyclase domain-containing protein); ORC35981.1 (Guanylate cyclase); ORC35379.1 (Hypothetical protein); ORC34862.1 (Crp/Fnr family transcriptional regulator); ORC34918.1 (Hypothetical protein); ORC34919.1 (MBL fold metallo-hydrolase); ORC34920.1 (Phosphohydrolase); ORC34921.1 (Hypothetical protein); ORC34922.1 (Hypothetical protein); ORC34649.1 (Hypothetical protein); ORC34687.1 (Hypothetical protein); ORC34458.1 (Hypothetical protein); ORC34479.1 (Restriction endonuclease); ORC34480.1 (Hypothetical protein); ORC34481.1 (Hypothetical protein); ORC34495.1 (Hypothetical protein); ORC34524.1 (Hypothetical protein); ORC34033.1 (Hypothetical protein); ORC33898.1 (Hypothetical protein); ORC33005.1 (Hypothetical protein); ORC32808.1 (cAMP-binding protein); ORC31838.1 (Hypothetical protein); ORC30668.1 (Crp/Fnr family transcriptional regulator); ORC30669.1 (Crp/Fnr family transcriptional regulator); ORC29880.1 (Hypothetical protein)
Mixed, incl. Tetratricopeptide repeats, and Cyclic nucleotide-binding, conserved site: ORC38276.1 (Hypothetical protein); ORC38287.1 (GTP pyrophosphokinase); ORC38292.1 (Hypothetical protein); ORC38384.1 (Hypothetical protein); ORC38405.1 (Adenylate/guanylate cyclase domain-containing protein); ORC37827.1 (Hypothetical protein); ORC37866.1 (Hypothetical protein); ORC37877.1 (Hypothetical protein); ORC37903.1 (Hypothetical protein); ORC37311.1 (Hypothetical protein); ORC36862.1 (Hypothetical protein); ORC36935.1 (Hypothetical protein); ORC36536.1 (Hypothetical protein); ORC36597.1 (Nucleoside triphosphate pyrophosphohydrolase); ORC35885.1 (Hypothetical protein); ORC35886.1 (Hypothetical protein); ORC35929.1 (Adenylate/guanylate cyclase domain-containing protein); ORC35981.1 (Guanylate cyclase); ORC35379.1 (Hypothetical protein); ORC34862.1 (Crp/Fnr family transcriptional regulator); ORC34649.1 (Hypothetical protein); ORC34687.1 (Hypothetical protein); ORC34458.1 (Hypothetical protein); ORC34479.1 (Restriction endonuclease); ORC34480.1 (Hypothetical protein); ORC34481.1 (Hypothetical protein); ORC34495.1 (Hypothetical protein); ORC34524.1 (Hypothetical protein); ORC34033.1 (Hypothetical protein); ORC33898.1 (Hypothetical protein); ORC33005.1 (Hypothetical protein); ORC32808.1 (cAMP-binding protein); ORC31838.1 (Hypothetical protein); ORC30668.1 (Crp/Fnr family transcriptional regulator); ORC30669.1 (Crp/Fnr family transcriptional regulator); ORC29880.1 (Hypothetical protein)
